Biotin biosynthesis in Limnobaculum zhutongyuii

Class: Cofactor biosynthesis. Proteins placed by automatic annotation (unreviewed entries).

Sub-pathway: 7,8-diaminononanoate from 8-amino-7-oxononanoate (SAM route)
Step 1 of 1: adenosylmethionine--8-amino-7-oxononanoate transaminase (EC 2.6.1.62). Genes: bioA (EKN56_04475, A0A411WI48)
  (8S)-8-amino-7-oxononanoate + S-adenosyl-L-methionine = S-adenosyl-4-methylsulfanyl-2-oxobutanoate + (7R,8S)-7,8-diammoniononanoate [RHEA:16861]

Sub-pathway: biotin from 7,8-diaminononanoate
Step 1 of 2: dethiobiotin synthase (EC 6.3.3.3). Genes: bioD (EKN56_04465, A0A411WHI8), bioD (EKN56_08180, A0A411WJN0)
  (7R,8S)-7,8-diammoniononanoate + CO2 + ATP = (4R,5S)-dethiobiotin + ADP + phosphate + 3 H(+) [RHEA:15805]
Step 2 of 2: biotin synthase (EC 2.8.1.6). Genes: bioB (EKN56_04470, A0A411WI01)
  (4R,5S)-dethiobiotin + (sulfur carrier)-SH + 2 reduced [2Fe-2S]-[ferredoxin] + 2 S-adenosyl-L-methionine = (sulfur carrier)-H + biotin + 2 5'-deoxyadenosine + 2 L-methionine + 2 oxidized [2Fe-2S]-[ferredoxin] [RHEA:22060]

Not placed at a step:
Member: enoyl-[acyl-carrier-protein] reductase (NADH) (EC 1.3.1.9). Genes: fabI (EKN56_08340, A0A411WJN2)
  a 2,3-saturated acyl-[ACP] + NAD(+) = a (2E)-enoyl-[ACP] + NADH + H(+) [RHEA:10240]
Member: pimeloyl-[acyl-carrier protein] methyl ester esterase (EC 3.1.1.85). Genes: bioH (EKN56_18900, A0A411WQ37)
  6-carboxyhexanoyl-[ACP] methyl ester + H2O = 6-carboxyhexanoyl-[ACP] + methanol + H(+) [RHEA:42700]
